Pyridoxal 5'-phosphate salvage in Neisseria elongata subsp. glycolytica ATCC 29315

Class: Cofactor metabolism. Proteins placed by automatic annotation (unreviewed entries).

Sub-pathway: pyridoxal 5'-phosphate from pyridoxine 5'-phosphate
Step 1 of 1: pyridoxal 5'-phosphate synthase (EC 1.4.3.5). Genes: pdxH (NELON_03725, D4DQW2)
  pyridoxine 5'-phosphate + O2 = pyridoxal 5'-phosphate + H2O2 [RHEA:15149]
  pyridoxamine 5'-phosphate + O2 + H2O = pyridoxal 5'-phosphate + H2O2 + NH4(+) [RHEA:15817]
